Histidine metabolism in Massilioclostridium coli DSM 103344
Subsystem of AGORA2 Massilioclostridium coli DSM 103344, a genome-scale metabolic model of Massilioclostridium coli DSM 103344, version 2.01. It holds 10 reactions and 10 genes.
Reactions are grouped by the subsystem they have in other AGORA2 strains.

1. ATP phosphoribosyltransferase (ATPPRT), EC 2.4.2.17
   ATP + 5-Phospho-alpha-D-ribose 1-diphosphate → Diphosphate + 1-(5-Phosphoribosyl)-ATP  (cytoplasm)
   Genes: BQ2683_RS04185 or BQ2683_RS04190

2. phosphoribosyl-ATP pyrophosphatase (PRATPP), EC 3.6.1.31
   H2O + 1-(5-Phosphoribosyl)-ATP → H+ + Diphosphate + 1-(5-Phosphoribosyl)-AMP  (cytoplasm)
   Genes: BQ2683_RS04225

3. phosphoribosyl-AMP cyclohydrolase (PRAMPC), EC 3.5.4.19
   H2O + 1-(5-Phosphoribosyl)-AMP → 1-(5-Phosphoribosyl)-5-[(5-phosphoribosylamino)methylideneamino]imidazole-4-carboxamide  (cytoplasm)
   Genes: BQ2683_RS04225

4. 1-(5-phosphoribosyl)-5-[(5-phosphoribosylamino)methylideneamino)imidazole-4-carboxamide isomerase (PRMICI), EC 5.3.1.16
   1-(5-Phosphoribosyl)-5-[(5-phosphoribosylamino)methylideneamino]imidazole-4-carboxamide ⇌ 5-[(5-phospho-1-deoxyribulos-1-ylamino)methylideneamino]-1-(5-phosphoribosyl)imidazole-4-carboxamide  (cytoplasm)
   Genes: BQ2683_RS04215

5. Imidazole-glycerol-3-phosphate synthase (IG3PS), EC 2.4.2.-
   L-glutamine + 5-[(5-phospho-1-deoxyribulos-1-ylamino)methylideneamino]-1-(5-phosphoribosyl)imidazole-4-carboxamide → 5-Amino-1-(5-Phospho-D-ribosyl)imidazole-4-carboxamide + D-erythro-1-(Imidazol-4-yl)glycerol 3-phosphate + L-glutamate + H+  (cytoplasm)
   Genes: BQ2683_RS04220 or BQ2683_RS04210

6. imidazoleglycerol-phosphate dehydratase (IGPDH), EC 4.2.1.19
   D-erythro-1-(Imidazol-4-yl)glycerol 3-phosphate → H2O + 3-(Imidazol-4-yl)-2-oxopropyl phosphate  (cytoplasm)
   Genes: BQ2683_RS04205

7. Histidinol-phosphate aminotransferase (EC 2.6.1.9) (HSTPTr)
   2-Oxoglutarate + L-Histidinol phosphate ⇌ L-glutamate + 3-(Imidazol-4-yl)-2-oxopropyl phosphate  (cytoplasm)
   Genes: BQ2683_RS04200

8. histidinol-phosphatase (HISTP), EC 3.1.3.15
   H2O + L-Histidinol phosphate → L-Histidinol + phosphate  (cytoplasm)
   Genes: BQ2683_RS04230

9. L-histidinol:NAD+ oxidoreductase (HISTDOX)
   L-Histidinol + NAD+ ⇌ H+ + L-Histidinal + NADH  (cytoplasm)
   Genes: BQ2683_RS04195

10. L-histidinal:NAD+ oxidoreductase (HISTLOX)
   H2O + L-Histidinal + NAD+ → 2 H+ + L-histidine + NADH  (cytoplasm)
   Genes: BQ2683_RS04195

Genes: BQ2683_RS04185, BQ2683_RS04190, BQ2683_RS04195, BQ2683_RS04230, BQ2683_RS04200, BQ2683_RS04220, BQ2683_RS04210, BQ2683_RS04205, BQ2683_RS04225, BQ2683_RS04215